Purine metabolism in Haloferax mediterranei ATCC 33500
Subsystem of KBase model GCF_000306765.2, a genome-scale metabolic model of Haloferax mediterranei ATCC 33500. It holds 37 reactions and 28 genes.
The model file names no subsystems; reactions are grouped by the subsystem or pathway that their identifiers have in BiGG, VMH, KEGG or MetaCyc, so a group may be only a fragment of its pathway.

1. ATP:AMP phosphotransferase, EC 2.7.4.3
   ATP + AMP + H+ <=> 2 ADP  (cytosol)
   Genes: HFX_RS10935

2. 1-(5-Phospho-D-ribosyl)-5-amino-4-imidazolecarboxylate carboxy-lyase, EC 4.1.1.21
   H+ + 5'-Phosphoribosyl-4-carboxy-5-aminoimidazole => CO2 + AIR  (cytosol)
   Genes: (purE [HFX_RS04750] and HFX_RS04745) or HFX_RS04745 or purE [HFX_RS04750]

3. 2-(Formamido)-N1-(5-phosphoribosyl)acetamidine cyclo-ligase (ADP-forming), EC 6.3.3.1
   ATP + 5'-Phosphoribosylformylglycinamidine <=> ADP + Phosphate + H+ + AIR  (cytosol)
   Genes: purM [HFX_RS07925]

4. 2'-Deoxyguanosine 5'-monophosphate phosphohydrolase, EC 3.1.3.5
   H2O + dGMP => Phosphate + Deoxyguanosine  (cytosol)
   Genes: HFX_RS10045

5. dGTP triphosphohydrolase, EC 3.1.5.1
   H2O + dGTP <=> Deoxyguanosine + Triphosphate  (cytosol)
   Genes: HFX_RS11080 and HFX_RS02850

6. rxn04457
   5-Hydroxy-2-oxo-4-ureido-2,5-dihydro-1H-imidazole-5-carboxylate => CO2 + (R)-Allantoin  (cytosol)

7. AMP:diphosphate phospho-D-ribosyltransferase, EC 2.4.2.7, 2.4.2.8
   PRPP + Adenine => PPi + AMP + H+  (cytosol)
   Genes: hpt [HFX_RS05225] and hpt [HFX_RS12025]

8. 5-phosphoribosylamine:diphosphate phospho-alpha-D-ribosyltransferase (glutamate-amidating), EC 2.4.2.14
   H2O + L-Glutamine + PRPP => PPi + L-Glutamate + H+ + 5-Phosphoribosylamine  (cytosol)
   Genes: purF [HFX_RS09875]

9. 5-Phospho-D-ribosylamine:glycine ligase (ADP-forming), EC 6.3.4.13
   ATP + Glycine + 5-Phosphoribosylamine => ADP + Phosphate + H+ + GAR  (cytosol)
   Genes: purD [HFX_RS08555]

10. 10-Formyltetrahydrofolate:5'-phosphoribosylglycinamide formyltransferase, EC 2.1.2.2
   10-Formyltetrahydrofolate + GAR => H+ + Tetrahydrofolate + N-Formyl-GAR  (cytosol)

11. 10-Formyltetrahydrofolate:5'-phosphoribosyl-5-amino-4-imidazolecarboxamide formyltransferase, EC 2.1.2.3
   10-Formyltetrahydrofolate + AICAR <=> Tetrahydrofolate + FAICAR  (cytosol)
   Genes: purH [HFX_RS05320]

12. IMP 1,2-hydrolase (decyclizing), EC 2.1.2.3, 3.5.4.10
   H2O + IMP <=> FAICAR  (cytosol)
   Genes: purH [HFX_RS05320] or HFX_RS00050

13. 5'-Phosphoribosylformylglycinamide:L-glutamine amido-ligase (ADP-forming), EC 6.3.5.3
   H2O + ATP + L-Glutamine + N-Formyl-GAR => ADP + Phosphate + L-Glutamate + H+ + 5'-Phosphoribosylformylglycinamidine  (cytosol)
   Genes: purL [HFX_RS05095] and purQ [HFX_RS12285] and purS [HFX_RS12280]

14. ATP:GDP phosphotransferase, EC 2.7.4.6
   ATP + GDP <=> ADP + GTP  (cytosol)
   Genes: ndk [HFX_RS09780]

15. Adenosine 5'-monophosphate phosphohydrolase, EC 3.1.3.5
   H2O + AMP => Phosphate + Adenosine  (cytosol)
   Genes: HFX_RS10045

16. IMP:L-aspartate ligase (GDP-forming), EC 6.3.4.4
   GTP + L-Aspartate + IMP => Phosphate + GDP + 2 H+ + Adenylosuccinate  (cytosol)
   Genes: HFX_RS05545

17. N6-(1,2-dicarboxyethyl)AMP AMP-lyase (fumarate-forming), EC 4.3.2.2
   Adenylosuccinate <=> AMP + Fumarate  (cytosol)
   Genes: purB [HFX_RS05315]

18. 1-(5'-Phosphoribosyl)-5-amino-4-(N-succinocarboxamide)-imidazole AMP-lyase, EC 4.3.2.2
   SAICAR <=> H+ + Fumarate + AICAR  (cytosol)
   Genes: purB [HFX_RS05315]

19. Inosine 5'-monophosphate phosphohydrolase, EC 3.1.3.5, 3.1.3.99
   H2O + IMP => Phosphate + Inosine  (cytosol)
   Genes: HFX_RS10045

20. GMP:diphosphate 5-phospho-alpha-D-ribosyltransferase, EC 2.4.2.22, 2.4.2.7, 2.4.2.8
   PRPP + Guanine => PPi + H+ + GMP  (cytosol)
   Genes: HFX_RS03170

21. Guanosine 5'-monophosphate phosphohydrolase, EC 3.1.3.5
   H2O + GMP => Phosphate + Guanosine  (cytosol)
   Genes: HFX_RS10045

22. ATP:GMP phosphotransferase, EC 2.7.4.8
   ATP + H+ + GMP => ADP + GDP  (cytosol)

23. 1-(5-Phosphoribosyl)-5-amino-4-carboxyimidazole:L-aspartate ligase (ADP-forming), EC 6.3.2.6
   ATP + L-Aspartate + 5'-Phosphoribosyl-4-carboxy-5-aminoimidazole => ADP + Phosphate + H+ + SAICAR  (cytosol)
   Genes: HFX_RS12260

24. XMP:pyrophosphate phosphoribosyltransferase, EC 2.4.2.22, 2.4.2.8
   PRPP + XAN => PPi + H+ + XMP  (cytosol)
   Genes: HFX_RS03170

25. Xanthosine 5'-phosphate phosphohydrolase, EC 3.1.3.5
   H2O + XMP => Phosphate + Xanthosine  (cytosol)
   Genes: HFX_RS10045

26. IMP:NAD+ oxidoreductase, EC 1.1.1.205
   H2O + NAD + IMP <=> NADH + H+ + XMP  (cytosol)
   Genes: guaB [HFX_RS06245]

27. Xanthosine-5'-phosphate:L-glutamine amido-ligase (AMP-forming), EC 6.3.5.2
   H2O + ATP + L-Glutamine + XMP => PPi + AMP + L-Glutamate + 3 H+ + GMP  (cytosol)

28. ATP:IDP phosphotransferase, EC 2.7.4.6
   ATP + IDP <=> ADP + ITP  (cytosol)
   Genes: ndk [HFX_RS09780]

29. ADPribose ribophosphohydrolase, EC 3.6.1.-, 3.6.1.13, 3.6.1.21
   H2O + ADPribose => AMP + 2 H+ + ribose-5-phosphate  (cytosol)
   Genes: HFX_RS13285 and HFX_RS13040

30. 2'-Deoxyadenosine 5'-diphosphate:oxidized-thioredoxin 2'-oxidoreductase, EC 1.17.4.1
   ADP + trdrd => H2O + dADP + trdox  (cytosol)
   Genes: HFX_RS00155 or HFX_RS00150

31. ATP:dAMP phosphotransferase, EC 2.7.4.11, 2.7.4.3
   ATP + H+ + dAMP <=> ADP + dADP  (cytosol)
   Genes: HFX_RS10935

32. ATP:dADP phosphotransferase, EC 2.7.4.6
   ATP + dADP <=> ADP + dATP  (cytosol)
   Genes: ndk [HFX_RS09780]

33. ATP:sulfate adenylyltransferase, EC 2.7.7.4
   ATP + Sulfate <=> PPi + APS  (cytosol)
   Genes: HFX_RS05290 and HFX_RS05285

34. ATP diphosphate-lyase (cyclizing; 3',5'-cyclic-AMP-forming), EC 4.6.1.1
   ATP => PPi + H+ + cAMP  (cytosol)
   Genes: cyaB [HFX_RS08505] or cyaB [HFX_RS08505]

35. 2'-Deoxyadenosine 5'-monophosphate phosphohydrolase, EC 3.1.3.5
   H2O + dAMP => Phosphate + Deoxyadenosine  (cytosol)
   Genes: HFX_RS10045

36. 2'-Deoxyguanosine 5'-diphosphate:oxidized-thioredoxin 2'-oxidoreductase, EC 1.17.4.1
   GDP + trdrd => H2O + dGDP + trdox  (cytosol)
   Genes: HFX_RS00155 or HFX_RS00150

37. ATP:dGDP phosphotransferase, EC 2.7.4.6
   ATP + dGDP <=> ADP + dGTP  (cytosol)
   Genes: ndk [HFX_RS09780]